A KEGG organism pathway
Organism: Deinococcus metallilatus (Prokaryotes > Bacteria > Deinococcota > Deinococcus)
Derived from the reference map by orthology, which does not show that the pathway is active here.

## Genes
  E5F05_17555: 3'-5' exonuclease [K02342; EC 2.7.7.7]
  E5F05_20170: 3'-5' exonuclease [K02342; EC 2.7.7.7]
  dnaE (E5F05_19870): DNA polymerase III subunit alpha [K02337; EC 2.7.7.7]
  dnaX (E5F05_19090): DNA polymerase III subunit gamma/tau [K02343; EC 2.7.7.7]
  E5F05_20685: DNA polymerase III [K02341; EC 2.7.7.7]
  holA (E5F05_11625): DNA polymerase III subunit delta [K02340; EC 2.7.7.7]
  dnaN (E5F05_05870): DNA polymerase III subunit beta [K02338; EC 2.7.7.7]
  dnaB (E5F05_18415): replicative DNA helicase [K02314; EC 5.6.2.3]
  E5F05_18110: DNA primase [K02316; EC 2.7.7.101]
  ssb (E5F05_04390): single-stranded DNA-binding protein [K03111]
  ssb (E5F05_20115): single-stranded DNA-binding protein [K03111]
  rnhA (E5F05_08555): ribonuclease HI [K03469; EC 3.1.26.4]
  E5F05_09315: ribonuclease HII [K03470; EC 3.1.26.4]
  polA (E5F05_09755): DNA polymerase I [K02335; EC 2.7.7.7]
  ligA (E5F05_13245): NAD-dependent DNA ligase LigA [K01972; EC 6.5.1.2]

This pathway is DNA replication - Deinococcus metallilatus.
KEGG pathway dmb03030
Class: Genetic Information Processing > Replication and repair
